EMBL GEMs Terrimonas ferruginea DSM 30193: Xylan Metabolism
Organism: Terrimonas ferruginea DSM 30193
6 reactions and 4 genes.
The model file names no subsystems; reactions are grouped by the subsystem or pathway that their identifiers have in BiGG, VMH, KEGG or MetaCyc, so a group may be only a fragment of its pathway.

1. Alpha-glucuronidase, de-branching xylan (GLCURS1)
   H2O + Xylan (4 backbone units, 1 glcur side chain) <-> D-Glucuronate + Xylotetraose  (cytosol)
   Genes: WP_028787241.1

2. Exo-xylosidase (XYLOS1)
   3 H2O + Xylotetraose <-> 4 D-Xylose  (cytosol)
   Genes: WP_051268077.1

3. Exo-xylosidase (XYLOS2)
   2 H2O + Xylotriose <-> 3 D-Xylose  (cytosol)
   Genes: WP_051268077.1

4. Exo-xylosidase (XYLOS3)
   H2O + Xylobiose <-> 2 D-Xylose  (cytosol)
   Genes: WP_051268077.1

5. Xylanase (endo-acting) (extracellular) (XYL2e)
   H2O + Xylan (12 backbone units, 3 glcur side chain) -> Xylan (4 backbone units, 1 glcur side chain) + Xylan (8 backbone units, 2 glcur side chain)  (extracellular space)
   Genes: WP_028787246.1 or WP_038007766.1

6. Xylanase (endo-acting) (extracellular) (XYLe)
   H2O + Xylan (8 backbone units, 2 glcur side chain) -> 2 Xylan (4 backbone units, 1 glcur side chain)  (extracellular space)
   Genes: WP_028787246.1 or WP_038007766.1

Genes: WP_028787241.1, WP_028787246.1, WP_038007766.1, WP_051268077.1